Amino acid metabolism > biosynthesis > glutamate family > glutamate-derived amino acids > arginine > ornithine carbamoyltransferase
Davidia involucrata, MapMan bin assignment (PLAZA 5.0)

Identifier: 4.1.1.1.2.2
Parent bin: Amino acid metabolism > biosynthesis > glutamate family > glutamate-derived amino acids > arginine

Genes assigned to this bin (2):
- Dinv36108
- Dinv39440
